Phosphatidylethanolamine biosynthesis in Neobacillus mesonae

Class: Phospholipid metabolism. Proteins placed by automatic annotation (unreviewed entries).

Sub-pathway: phosphatidylethanolamine from CDP-diacylglycerol
Step 2 of 2: phosphatidylserine decarboxylase (EC 4.1.1.65). Genes: psd (CHR53_20245, A0A3Q9QYM9)
  a 1,2-diacyl-sn-glycero-3-phospho-L-serine + H(+) = a 1,2-diacyl-sn-glycero-3-phosphoethanolamine + CO2 [RHEA:20828]
